MapMan bin: Chromatin organisation > chromatin structure > DNA bridging
Species: Cucumis sativus L.
Database: MapMan bin assignment (PLAZA 5.0)
Identifier: 12.1.2
Parent bin: Chromatin organisation > chromatin structure
Child terms with annotated genes: Chromatin organisation > chromatin structure > DNA bridging > linker histone (H1) (3)

Chromatin organisation > chromatin structure > DNA bridging > linker histone (H1) (3):
- CsaV3_2G003970
- CsaV3_6G036780
- CsaV3_6G046960
